L-homocysteine biosynthesis in Acrocarpospora corrugata

Class: Amino-acid biosynthesis. Proteins placed by automatic annotation (unreviewed entries).

Sub-pathway: L-homocysteine from S-adenosyl-L-homocysteine
Step 1 of 1: adenosylhomocysteinase (EC 3.13.2.1). Genes: ahcY (Acor_48730, A0A5M3W118), ahcY (Acor_48720, A0A5M3W269)
  S-adenosyl-L-homocysteine + H2O = L-homocysteine + adenosine [RHEA:21708]
